Organism: Arenimonas fontis. Proteins placed by automatic annotation (unreviewed entries).

Sub-pathway: glycine from L-threonine
Step 1 of 2: L-threonine 3-dehydrogenase (EC 1.1.1.103). Genes: tdh (F0415_02000, A0A5B2ZH66)
  L-threonine + NAD(+) = (2S)-2-amino-3-oxobutanoate + NADH + H(+) [RHEA:13161]
Step 2 of 2: glycine C-acetyltransferase (EC 2.3.1.29). Genes: kbl (F0415_02010, A0A5B2ZGD3)
  glycine + acetyl-CoA = (2S)-2-amino-3-oxobutanoate + CoA [RHEA:20736]

Pathway: L-threonine degradation via oxydo-reductase pathway (amino-acid degradation) in Arenimonas fontis.
